Clusters of the STRING functional association network
Organism: Aegilops tauschii

Mixed, incl. Ras GTPase GNL1-like, and Ribosomal large subunit binding: A0A452YG72 (Uncharacterized protein); A0A452YQ40 (60S ribosomal export protein NMD3); A0A452YWR6 (Peptidase_M24 domain-containing protein); A0A453CRB9 (Uncharacterized protein); EIF6-2 (Eukaryotic translation initiation factor 6); A0A453H5Q4 (Matrin-type domain-containing protein); A0A453JKQ0 (CP-type G domain-containing protein); A0A453JKR5 (Nucleolar GTP-binding protein 1); A0A453JL27 (TRASH domain-containing protein); A0A453LQF3 (CP-type G domain-containing protein)
Mixed, incl. Optic atrophy 3-like, and Amino acid transporter, transmembrane domain: A0A452XWP3 (Protein kinase domain-containing protein); A0A452YLQ4 (Uncharacterized protein); A0A452YNP2 (Protein kinase domain-containing protein); A0A453A1U5 (Aa_trans domain-containing protein); A0A453ABV6 (Aa_trans domain-containing protein); A0A453ADW9 (Aa_trans domain-containing protein); A0A453B7S4 (X8 domain-containing protein); A0A453BUX7 (Aa_trans domain-containing protein); A0A453DG25 (LEA_2 domain-containing protein); A0A453DQM4 (DEK_C domain-containing protein); A0A453EKQ1 (Uncharacterized protein); A0A453F2K4 (Aa_trans domain-containing protein); A0A453FIY3 (Uncharacterized protein); A0A453G2T3 (Aa_trans domain-containing protein); A0A453G8U7 (Uncharacterized protein); A0A453K743 (Aa_trans domain-containing protein); A0A453KF12 (X8 domain-containing protein); A0A453LDN3 (PORR domain-containing protein); A0A453LK34 (Uncharacterized protein); A0A453M5Y7 (Uncharacterized protein); A0A453MNK8 (Aa_trans domain-containing protein); A0A453PUD8 (Aa_trans domain-containing protein); A0A453QLG2 (Uncharacterized protein); A0A453R695 (Aa_trans domain-containing protein)
Mixed, incl. Exopolyphosphatase activity, and Glycogen synthase kinase 3, catalytic domain: A0A452XWP3 (Protein kinase domain-containing protein); A0A452YLQ4 (Uncharacterized protein); A0A452YNP2 (Protein kinase domain-containing protein); A0A453ABV6 (Aa_trans domain-containing protein); A0A453ADW9 (Aa_trans domain-containing protein); A0A453B7S4 (X8 domain-containing protein); A0A453BUX7 (Aa_trans domain-containing protein); A0A453DG25 (LEA_2 domain-containing protein); A0A453DQM4 (DEK_C domain-containing protein); A0A453G2T3 (Aa_trans domain-containing protein); A0A453G8U7 (Uncharacterized protein); A0A453K743 (Aa_trans domain-containing protein); A0A453KF12 (X8 domain-containing protein); A0A453LDN3 (PORR domain-containing protein); A0A453M5Y7 (Uncharacterized protein); A0A453MNK8 (Aa_trans domain-containing protein); A0A453PUD8 (Aa_trans domain-containing protein); A0A453QLG2 (Uncharacterized protein)
Mixed, incl. Exopolyphosphatase activity, and Glycogen synthase kinase 3, catalytic domain: A0A452XWP3 (Protein kinase domain-containing protein); A0A452YNP2 (Protein kinase domain-containing protein); A0A453ABV6 (Aa_trans domain-containing protein); A0A453ADW9 (Aa_trans domain-containing protein); A0A453DQM4 (DEK_C domain-containing protein); A0A453G2T3 (Aa_trans domain-containing protein); A0A453G8U7 (Uncharacterized protein); A0A453M5Y7 (Uncharacterized protein); A0A453MNK8 (Aa_trans domain-containing protein); A0A453PUD8 (Aa_trans domain-containing protein); A0A453QLG2 (Uncharacterized protein)
Exopolyphosphatase activity, and Glycogen synthase kinase 3, catalytic domain: A0A452XWP3 (Protein kinase domain-containing protein); A0A452YNP2 (Protein kinase domain-containing protein); A0A453DQM4 (DEK_C domain-containing protein); A0A453G8U7 (Uncharacterized protein); A0A453M5Y7 (Uncharacterized protein); A0A453QLG2 (Uncharacterized protein)
Mixed, incl. TRASH domain, and Zinc finger, double-stranded RNA binding: A0A452YG72 (Uncharacterized protein); A0A452YQ40 (60S ribosomal export protein NMD3); A0A452YWR6 (Peptidase_M24 domain-containing protein); A0A453H5Q4 (Matrin-type domain-containing protein); A0A453JL27 (TRASH domain-containing protein)
Mixed, incl. PORR family, and Tryptophan/tyrosine permease family: A0A453B7S4 (X8 domain-containing protein); A0A453BUX7 (Aa_trans domain-containing protein); A0A453DG25 (LEA_2 domain-containing protein); A0A453KF12 (X8 domain-containing protein); A0A453LDN3 (PORR domain-containing protein)
Mixed, incl. Ribosomal protein L23, and Glycosyl transferase family 41: A0A452XDE8 (Uncharacterized protein); A0A452XEQ0 (Intron_maturas2 domain-containing protein); A0A452Y734 (Abhydrolase_5 domain-containing protein); A0A452ZCM0 (Uncharacterized protein); A0A453BJV1 (Uncharacterized protein); A0A453BT52 (TPR_REGION domain-containing protein); A0A453DHW3 (Aa_trans domain-containing protein); A0A453EAX3 (Uncharacterized protein); A0A453FYN9 (Aa_trans domain-containing protein); A0A453H6S4 (Uncharacterized protein); A0A453HHA7 (PHD domain-containing protein); A0A453LMS8 (Uncharacterized protein); A0A453MGZ4 (MYND-type domain-containing protein); A0A453N8V0 (TPR_REGION domain-containing protein); A0A453PFY3 (Aa_trans domain-containing protein); A0A453Q855 (Uncharacterized protein); A0A453R4C3 (AB hydrolase-1 domain-containing protein)
Mixed, incl. Glycosyl transferase family 41, and KAT8 regulatory NSL complex subunit 3/Testis-expressed sequence 30 protein: A0A452XDE8 (Uncharacterized protein); A0A452XEQ0 (Intron_maturas2 domain-containing protein); A0A452Y734 (Abhydrolase_5 domain-containing protein); A0A452ZCM0 (Uncharacterized protein); A0A453BJV1 (Uncharacterized protein); A0A453BT52 (TPR_REGION domain-containing protein); A0A453HHA7 (PHD domain-containing protein); A0A453MGZ4 (MYND-type domain-containing protein); A0A453N8V0 (TPR_REGION domain-containing protein); A0A453Q855 (Uncharacterized protein); A0A453R4C3 (AB hydrolase-1 domain-containing protein)
Glycosyl transferase family 41, and KAT8 regulatory NSL complex subunit 3/Testis-expressed sequence 30 protein: A0A453BT52 (TPR_REGION domain-containing protein); A0A453HHA7 (PHD domain-containing protein); A0A453N8V0 (TPR_REGION domain-containing protein); A0A453Q855 (Uncharacterized protein); A0A453R4C3 (AB hydrolase-1 domain-containing protein)
Ribosomal protein L23/L25, conserved site, and Gamma-aminobutyric acid transport: A0A453EAX3 (Uncharacterized protein); A0A453FYN9 (Aa_trans domain-containing protein); A0A453H6S4 (Uncharacterized protein); A0A453LMS8 (Uncharacterized protein); A0A453PFY3 (Aa_trans domain-containing protein)
Sodium Bile acid symporter family, and Proton-coupled neutral amino acid transporters: A0A452ZUZ0 (Uncharacterized protein); A0A453BUA8 (Aa_trans domain-containing protein); A0A453CKU2 (Expansin); A0A453EGZ0 (Uncharacterized protein); A0A453INZ9 (Uncharacterized protein); A0A453KJT6 (Aa_trans domain-containing protein); A0A453LCV3 (Uncharacterized protein); A0A453M8L3 (Aa_trans domain-containing protein); A0A453N523 (Uncharacterized protein); A0A453P9A9 (Aa_trans domain-containing protein)
Sodium Bile acid symporter family, and Proton-coupled neutral amino acid transporters: A0A452ZUZ0 (Uncharacterized protein); A0A453CKU2 (Expansin); A0A453EGZ0 (Uncharacterized protein); A0A453KJT6 (Aa_trans domain-containing protein); A0A453N523 (Uncharacterized protein)
Mixed, incl. CDP-glycerol diphosphatase activity, and Regulation of ATP metabolic process: A0A452Z2I9 (J domain-containing protein); A0A453CVX9 (Uncharacterized protein); A0A453LPC8 (Metallophos domain-containing protein); A0A453LXG1 (Uncharacterized protein); A0A453RRH1 (Metallophos domain-containing protein); A0A453SYG7 (Potassium transporter)
Mixed, incl. ATP-binding cassette transporter, PDR-like subfamily G, domain 1, and Rust resistance kinase Lr10: A0A452XGX5 (Uncharacterized protein); A0A452XIY8 (Uncharacterized protein); A0A453DUS6 (GUB_WAK_bind domain-containing protein); A0A453DUV4 (Uncharacterized protein); A0A453DUV9 (Protein kinase domain-containing protein); A0A453QM48 (Uncharacterized protein)
Osmotin/thaumatin-like superfamily, and Serine incorporator (Serinc): A0A452XNL5 (Uncharacterized protein); A0A452Y0P9 (Uncharacterized protein); A0A452ZSZ5 (Uncharacterized protein); A0A453CAC6 (Uncharacterized protein); A0A453CDT0 (Uncharacterized protein); A0A453DK32 (Uncharacterized protein); A0A453DK34 (Uncharacterized protein); A0A453DMK7 (Uncharacterized protein); A0A453DMP7 (Uncharacterized protein); A0A453DX53 (Uncharacterized protein); A0A453E326 (Uncharacterized protein); A0A453E639 (Uncharacterized protein); A0A453E8W8 (Uncharacterized protein); A0A453FC54 (Uncharacterized protein); A0A453FG36 (Reticulon-like protein); A0A453GZZ6 (Uncharacterized protein); A0A453H1A4 (Uncharacterized protein); A0A453H1B4 (Uncharacterized protein); A0A453HTA2 (Uncharacterized protein); A0A453JHA4 (Uncharacterized protein); A0A453JI31 (Uncharacterized protein); A0A453JI36 (Uncharacterized protein); A0A453JI39 (Uncharacterized protein); A0A453JIR3 (Uncharacterized protein); A0A453JX90 (Uncharacterized protein); A0A453JXL2 (Uncharacterized protein); A0A453JY01 (Uncharacterized protein); A0A453JY23 (Uncharacterized protein); A0A453L3J2 (Uncharacterized protein); A0A453L679 (Uncharacterized protein); A0A453LGP3 (Uncharacterized protein); A0A453LHM3 (Uncharacterized protein); A0A453M974 (Uncharacterized protein); A0A453NEF6 (Uncharacterized protein); A0A453P136 (Uncharacterized protein); A0A453PVA6 (Uncharacterized protein); A0A453RES9 (BPI2 domain-containing protein); A0A453RL35 (Uncharacterized protein); A0A453T8A6 (Uncharacterized protein); A0A453T8B2 (Uncharacterized protein); A0A453TCY4 (Uncharacterized protein)
Osmotin/thaumatin-like superfamily: A0A452XNL5 (Uncharacterized protein); A0A452Y0P9 (Uncharacterized protein); A0A453DK32 (Uncharacterized protein); A0A453DK34 (Uncharacterized protein); A0A453DMK7 (Uncharacterized protein); A0A453DMP7 (Uncharacterized protein); A0A453DX53 (Uncharacterized protein); A0A453E326 (Uncharacterized protein); A0A453E639 (Uncharacterized protein); A0A453GZZ6 (Uncharacterized protein); A0A453H1A4 (Uncharacterized protein); A0A453H1B4 (Uncharacterized protein); A0A453HTA2 (Uncharacterized protein); A0A453JHA4 (Uncharacterized protein); A0A453JI31 (Uncharacterized protein); A0A453JI36 (Uncharacterized protein); A0A453JI39 (Uncharacterized protein); A0A453JIR3 (Uncharacterized protein); A0A453JX90 (Uncharacterized protein); A0A453JXL2 (Uncharacterized protein); A0A453JY01 (Uncharacterized protein); A0A453JY23 (Uncharacterized protein); A0A453LGP3 (Uncharacterized protein); A0A453LHM3 (Uncharacterized protein); A0A453M974 (Uncharacterized protein); A0A453NEF6 (Uncharacterized protein); A0A453P136 (Uncharacterized protein); A0A453T8B2 (Uncharacterized protein); A0A453TCY4 (Uncharacterized protein)
Osmotin/thaumatin-like superfamily: A0A452Y0P9 (Uncharacterized protein); A0A453DK32 (Uncharacterized protein); A0A453DK34 (Uncharacterized protein); A0A453DMK7 (Uncharacterized protein); A0A453DMP7 (Uncharacterized protein); A0A453DX53 (Uncharacterized protein); A0A453E326 (Uncharacterized protein); A0A453GZZ6 (Uncharacterized protein); A0A453H1A4 (Uncharacterized protein); A0A453H1B4 (Uncharacterized protein); A0A453HTA2 (Uncharacterized protein); A0A453JI31 (Uncharacterized protein); A0A453JI36 (Uncharacterized protein); A0A453JI39 (Uncharacterized protein); A0A453JX90 (Uncharacterized protein); A0A453JXL2 (Uncharacterized protein); A0A453JY01 (Uncharacterized protein); A0A453JY23 (Uncharacterized protein); A0A453LGP3 (Uncharacterized protein); A0A453LHM3 (Uncharacterized protein); A0A453P136 (Uncharacterized protein); A0A453TCY4 (Uncharacterized protein)
Thaumatin family, and Thaumatin family: A0A452Y0P9 (Uncharacterized protein); A0A453DK32 (Uncharacterized protein); A0A453DK34 (Uncharacterized protein); A0A453DX53 (Uncharacterized protein); A0A453H1A4 (Uncharacterized protein); A0A453HTA2 (Uncharacterized protein); A0A453JI39 (Uncharacterized protein); A0A453JXL2 (Uncharacterized protein); A0A453JY23 (Uncharacterized protein); A0A453LGP3 (Uncharacterized protein); A0A453LHM3 (Uncharacterized protein); A0A453TCY4 (Uncharacterized protein)
Thaumatin family, and Thaumatin family: A0A452Y0P9 (Uncharacterized protein); A0A453H1A4 (Uncharacterized protein); A0A453HTA2 (Uncharacterized protein); A0A453JI39 (Uncharacterized protein); A0A453JXL2 (Uncharacterized protein); A0A453LHM3 (Uncharacterized protein); A0A453TCY4 (Uncharacterized protein)
Thaumatin family, and Thaumatin family: A0A453DMK7 (Uncharacterized protein); A0A453DMP7 (Uncharacterized protein); A0A453E326 (Uncharacterized protein); A0A453GZZ6 (Uncharacterized protein); A0A453H1B4 (Uncharacterized protein); A0A453JI31 (Uncharacterized protein); A0A453JI36 (Uncharacterized protein); A0A453JX90 (Uncharacterized protein); A0A453JY01 (Uncharacterized protein); A0A453P136 (Uncharacterized protein)
Thaumatin family, and Cell killing: A0A453GZZ6 (Uncharacterized protein); A0A453H1B4 (Uncharacterized protein); A0A453JI31 (Uncharacterized protein); A0A453JX90 (Uncharacterized protein); A0A453JY01 (Uncharacterized protein)
Mixed, incl. Serine incorporator (Serinc), and Lipid binding protein BPI/LBP: A0A452ZSZ5 (Uncharacterized protein); A0A453CAC6 (Uncharacterized protein); A0A453CDT0 (Uncharacterized protein); A0A453E8W8 (Uncharacterized protein); A0A453FC54 (Uncharacterized protein); A0A453FG36 (Reticulon-like protein); A0A453L3J2 (Uncharacterized protein); A0A453L679 (Uncharacterized protein); A0A453PVA6 (Uncharacterized protein); A0A453RES9 (BPI2 domain-containing protein); A0A453RL35 (Uncharacterized protein); A0A453T8A6 (Uncharacterized protein)
PCH1, and Serine incorporator (Serinc): A0A452ZSZ5 (Uncharacterized protein); A0A453CDT0 (Uncharacterized protein); A0A453E8W8 (Uncharacterized protein); A0A453FC54 (Uncharacterized protein); A0A453L679 (Uncharacterized protein); A0A453RL35 (Uncharacterized protein)
Lipid binding protein BPI/LBP, and Serine incorporator (Serinc): A0A453CAC6 (Uncharacterized protein); A0A453FG36 (Reticulon-like protein); A0A453L3J2 (Uncharacterized protein); A0A453PVA6 (Uncharacterized protein); A0A453RES9 (BPI2 domain-containing protein)
Mixed, incl. Gastrulation, and Regulation of secondary metabolite biosynthetic process: A0A453BZM5 (Uncharacterized protein); A0A453I3L2 (Protein kinase domain-containing protein); A0A453KVN2 (Uncharacterized protein); A0A453MS57 (Protein kinase domain-containing protein); A0A453QXM3 (Uncharacterized protein); A0A453T6Z8 (Hydrophob_seed domain-containing protein)
Mostly uncharacterized, incl. Respiratory burst, and Methyltransferase domain: A0A452XNF0 (Uncharacterized protein); A0A452Y2U5 (MATH domain-containing protein); A0A452Z083 (Protein kinase domain-containing protein); A0A452Z766 (Protein kinase domain-containing protein); A0A452ZZM3 (Uncharacterized protein); A0A453A3F0 (Protein kinase domain-containing protein); A0A453AKT0 (Methyltransf_11 domain-containing protein); A0A453AZT1 (Protein kinase domain-containing protein); A0A453B469 (Methyltranfer_dom domain-containing protein); A0A453BUJ3 (Methyltransf_11 domain-containing protein); A0A453BZD6 (Protein kinase domain-containing protein); A0A453DA72 (Protein kinase domain-containing protein); A0A453DHT1 (RING-type E3 ubiquitin transferase); A0A453EK08 (Protein kinase domain-containing protein); A0A453F0J3 (Protein kinase domain-containing protein); A0A453F0K7 (Protein kinase domain-containing protein); A0A453F3L4 (Protein kinase domain-containing protein); A0A453F6M7 (Protein kinase domain-containing protein); A0A453FQR0 (Uncharacterized protein); A0A453FZY9 (RING-type E3 ubiquitin transferase); A0A453GMH3 (Uncharacterized protein); A0A453HJ42 (PMD domain-containing protein); A0A453HS16 (Protein kinase domain-containing protein); A0A453J1J2 (Protein kinase domain-containing protein); A0A453K9Z9 (Protein kinase domain-containing protein); A0A453KXZ6 (Uncharacterized protein); A0A453MDZ5 (SBP-type domain-containing protein); A0A453P8B3 (acidPPc domain-containing protein); A0A453PBL6 (Protein kinase domain-containing protein); A0A453Q0H2 (RING-type E3 ubiquitin transferase); A0A453Q141 (RING-type E3 ubiquitin transferase); A0A453Q233 (Protein kinase domain-containing protein); A0A453R6V9 (DYW_deaminase domain-containing protein); A0A453RAP7 (SBP-type domain-containing protein); A0A453RKY4 (Uncharacterized protein); A0A453RL93 (Methyltransf_11 domain-containing protein)
Mostly uncharacterized, incl. Respiratory burst, and ABC1 atypical kinase-like domain: A0A452Y2U5 (MATH domain-containing protein); A0A452Z083 (Protein kinase domain-containing protein); A0A452Z766 (Protein kinase domain-containing protein); A0A452ZZM3 (Uncharacterized protein); A0A453A3F0 (Protein kinase domain-containing protein); A0A453AZT1 (Protein kinase domain-containing protein); A0A453B469 (Methyltranfer_dom domain-containing protein); A0A453BUJ3 (Methyltransf_11 domain-containing protein); A0A453BZD6 (Protein kinase domain-containing protein); A0A453DA72 (Protein kinase domain-containing protein); A0A453DHT1 (RING-type E3 ubiquitin transferase); A0A453EK08 (Protein kinase domain-containing protein); A0A453F0J3 (Protein kinase domain-containing protein); A0A453F0K7 (Protein kinase domain-containing protein); A0A453F3L4 (Protein kinase domain-containing protein); A0A453F6M7 (Protein kinase domain-containing protein); A0A453FQR0 (Uncharacterized protein); A0A453FZY9 (RING-type E3 ubiquitin transferase); A0A453HS16 (Protein kinase domain-containing protein); A0A453J1J2 (Protein kinase domain-containing protein); A0A453K9Z9 (Protein kinase domain-containing protein); A0A453KXZ6 (Uncharacterized protein); A0A453MDZ5 (SBP-type domain-containing protein); A0A453PBL6 (Protein kinase domain-containing protein); A0A453Q0H2 (RING-type E3 ubiquitin transferase); A0A453Q141 (RING-type E3 ubiquitin transferase); A0A453Q233 (Protein kinase domain-containing protein); A0A453R6V9 (DYW_deaminase domain-containing protein); A0A453RAP7 (SBP-type domain-containing protein); A0A453RKY4 (Uncharacterized protein); A0A453RL93 (Methyltransf_11 domain-containing protein)
Mixed, incl. Respiratory burst, and SBP domain: A0A452Y2U5 (MATH domain-containing protein); A0A452ZZM3 (Uncharacterized protein); A0A453A3F0 (Protein kinase domain-containing protein); A0A453B469 (Methyltranfer_dom domain-containing protein); A0A453BUJ3 (Methyltransf_11 domain-containing protein); A0A453EK08 (Protein kinase domain-containing protein); A0A453F0K7 (Protein kinase domain-containing protein); A0A453F6M7 (Protein kinase domain-containing protein); A0A453FQR0 (Uncharacterized protein); A0A453FZY9 (RING-type E3 ubiquitin transferase); A0A453HS16 (Protein kinase domain-containing protein); A0A453KXZ6 (Uncharacterized protein); A0A453MDZ5 (SBP-type domain-containing protein); A0A453Q0H2 (RING-type E3 ubiquitin transferase); A0A453R6V9 (DYW_deaminase domain-containing protein); A0A453RAP7 (SBP-type domain-containing protein); A0A453RKY4 (Uncharacterized protein); A0A453RL93 (Methyltransf_11 domain-containing protein)
Mixed, incl. SBP domain, and Methyltransferase domain: A0A452Y2U5 (MATH domain-containing protein); A0A453A3F0 (Protein kinase domain-containing protein); A0A453B469 (Methyltranfer_dom domain-containing protein); A0A453BUJ3 (Methyltransf_11 domain-containing protein); A0A453EK08 (Protein kinase domain-containing protein); A0A453FQR0 (Uncharacterized protein); A0A453HS16 (Protein kinase domain-containing protein); A0A453KXZ6 (Uncharacterized protein); A0A453MDZ5 (SBP-type domain-containing protein); A0A453R6V9 (DYW_deaminase domain-containing protein); A0A453RAP7 (SBP-type domain-containing protein); A0A453RKY4 (Uncharacterized protein); A0A453RL93 (Methyltransf_11 domain-containing protein)
Mixed, incl. SBP domain, and Methyltransferase domain: A0A453B469 (Methyltranfer_dom domain-containing protein); A0A453BUJ3 (Methyltransf_11 domain-containing protein); A0A453EK08 (Protein kinase domain-containing protein); A0A453FQR0 (Uncharacterized protein); A0A453HS16 (Protein kinase domain-containing protein); A0A453KXZ6 (Uncharacterized protein); A0A453MDZ5 (SBP-type domain-containing protein); A0A453RAP7 (SBP-type domain-containing protein)
ABC1 atypical kinase-like domain, and Gravitropism: A0A452Z083 (Protein kinase domain-containing protein); A0A453DA72 (Protein kinase domain-containing protein); A0A453K9Z9 (Protein kinase domain-containing protein); A0A453PBL6 (Protein kinase domain-containing protein); A0A453Q233 (Protein kinase domain-containing protein)
Mixed, incl. Lipid phosphatase activity, and Methyltransferase domain: A0A452XNF0 (Uncharacterized protein); A0A453AKT0 (Methyltransf_11 domain-containing protein); A0A453GMH3 (Uncharacterized protein); A0A453HJ42 (PMD domain-containing protein); A0A453P8B3 (acidPPc domain-containing protein)
ER Quality Control Compartment (ERQC), and FKBP-type peptidyl-prolyl cis-trans isomerase: A0A452YSY4 (RING-CH-type domain-containing protein); A0A452YX71 (RING-CH-type domain-containing protein); A0A452Z771 (Uncharacterized protein); A0A452ZIE2 (Uncharacterized protein); A0A452ZKP4 (Uncharacterized protein); A0A452ZT15 (RING-CH-type domain-containing protein); A0A453A308 (RING-CH-type domain-containing protein); A0A453A311 (RING-CH-type domain-containing protein); A0A453A314 (RING-CH-type domain-containing protein); A0A453A318 (Uncharacterized protein); A0A453ABL1 (RING-CH-type domain-containing protein); A0A453AE59 (Peptidylprolyl isomerase); A0A453C2L1 (FK506-binding protein); A0A453CAE4 (Uncharacterized protein); A0A453D768 (Uncharacterized protein); A0A453DC52 (Uncharacterized protein); A0A453DH53 (SIAH-type domain-containing protein); A0A453DQB2 (SIAH-type domain-containing protein); A0A453DQS9 (RING-CH-type domain-containing protein); A0A453DXR3 (SIAH-type domain-containing protein); A0A453ECG9 (RING-type domain-containing protein); A0A453FGI9 (RING-CH-type domain-containing protein); A0A453FVJ9 (RING-CH-type domain-containing protein); A0A453FXN4 (RING-CH-type domain-containing protein); A0A453G5Q9 (RING-CH-type domain-containing protein); A0A453GAK9 (Peptidylprolyl isomerase); A0A453H6F1 (Peptidylprolyl isomerase); A0A453HWY1 (RING-CH-type domain-containing protein); A0A453J9G4 (Uncharacterized protein); A0A453KFU4 (Peptidylprolyl isomerase); A0A453KY45 (RING-CH-type domain-containing protein); A0A453L3S6 (Peptidylprolyl isomerase); A0A453LWS6 (Uncharacterized protein); A0A453MWT4 (Peptidylprolyl isomerase); A0A453N5T1 (RING-CH-type domain-containing protein); A0A453NGK1 (Peptidylprolyl isomerase); A0A453NL16 (Peptidylprolyl isomerase); A0A453P8H8 (Uncharacterized protein); A0A453RPI8 (Peptidylprolyl isomerase); A0A453RSX7 (RING-CH-type domain-containing protein); A0A453SWP4 (RING-CH-type domain-containing protein); A0A453T160 (Peptidylprolyl isomerase); A0A453T6C6 (Uncharacterized protein); A0A453T724 (Uncharacterized protein)
The RING-variant domain is a C4HC3 zinc-finger like motif found in a number of cellular and viral proteins. Some of these proteins have been shown both in vivo and in vitro to have ubiquitin E3 ligase activity., and FKBP-type peptidyl-prolyl cis-trans isomerase: A0A452YSY4 (RING-CH-type domain-containing protein); A0A452YX71 (RING-CH-type domain-containing protein); A0A452Z771 (Uncharacterized protein); A0A452ZT15 (RING-CH-type domain-containing protein); A0A453A308 (RING-CH-type domain-containing protein); A0A453A311 (RING-CH-type domain-containing protein); A0A453A314 (RING-CH-type domain-containing protein); A0A453A318 (Uncharacterized protein); A0A453ABL1 (RING-CH-type domain-containing protein); A0A453AE59 (Peptidylprolyl isomerase); A0A453C2L1 (FK506-binding protein); A0A453D768 (Uncharacterized protein); A0A453DQS9 (RING-CH-type domain-containing protein); A0A453ECG9 (RING-type domain-containing protein); A0A453FGI9 (RING-CH-type domain-containing protein); A0A453FVJ9 (RING-CH-type domain-containing protein); A0A453FXN4 (RING-CH-type domain-containing protein); A0A453G5Q9 (RING-CH-type domain-containing protein); A0A453GAK9 (Peptidylprolyl isomerase); A0A453H6F1 (Peptidylprolyl isomerase); A0A453HWY1 (RING-CH-type domain-containing protein); A0A453KFU4 (Peptidylprolyl isomerase); A0A453KY45 (RING-CH-type domain-containing protein); A0A453L3S6 (Peptidylprolyl isomerase); A0A453MWT4 (Peptidylprolyl isomerase); A0A453N5T1 (RING-CH-type domain-containing protein); A0A453NGK1 (Peptidylprolyl isomerase); A0A453NL16 (Peptidylprolyl isomerase); A0A453P8H8 (Uncharacterized protein); A0A453RPI8 (Peptidylprolyl isomerase); A0A453RSX7 (RING-CH-type domain-containing protein); A0A453SWP4 (RING-CH-type domain-containing protein); A0A453T160 (Peptidylprolyl isomerase); A0A453T6C6 (Uncharacterized protein); A0A453T724 (Uncharacterized protein)
